Translation factors in Oceanirhabdus W0125-5

Genome GCF_027938815.1 (Clostridia); 12 of 21 orthologous groups present.

- TufA, Translation elongation factor EF-Tu, a GTPase (COG0050): OW730_RS04245 (WP_271227825.1, 393 aa), OW730_RS12265 (WP_271229302.1, 99 aa)
- Pth, Peptidyl-tRNA hydrolase (COG0193; EC 3.1.1.29): OW730_RS03890 (WP_271227776.1, 189 aa)
  an N-acyl-L-alpha-aminoacyl-tRNA + H2O = an N-acyl-L-amino acid + a tRNA + H(+)
- PrfA, Protein chain release factor RF1 (COG0216): OW730_RS06830 (WP_271228316.1, 357 aa)
- Efp, Translation elongation factor P (EF-P)/translation initiation factor 5A (eIF-5A) (COG0231): OW730_RS16765 (WP_271225202.1, 185 aa)
- Tsf, Translation elongation factor EF-Ts (COG0264): OW730_RS14065 (WP_271224689.1, 306 aa)
- InfC, Translation initiation factor IF-3 (COG0290): OW730_RS11860 (WP_271229558.1, 173 aa)
- InfA, Translation initiation factor IF-1 (COG0361): OW730_RS04440 (WP_271227861.1, 72 aa)
- FusA, Translation elongation factor EF-G, a GTPase (COG0480): OW730_RS03430 (WP_271227698.1, 663 aa), OW730_RS04120 (WP_271227803.1, 694 aa), OW730_RS04310 (WP_271227836.1, 688 aa), OW730_RS25555 (WP_271226881.1, 651 aa)
- InfB, Translation initiation factor IF-2, a GTPase (COG0532): OW730_RS14135 (WP_271224702.1, 683 aa)
- PrfB, Protein chain release factor PrfB (COG1186): OW730_RS07035 (WP_271228348.1, 368 aa)
- SelB, Selenocysteine-specific translation elongation factor SelB (COG3276): OW730_RS19375 (WP_271225692.1, 635 aa)
- PrfC, Peptide chain release factor RF-3 (COG4108): OW730_RS08380 (WP_271228595.1, 530 aa)
Not found in this genome: SUI1 (COG0023), SUI2 (COG1093), GCD2 (COG1184), eRF1 (COG1503), GCD7 (COG1601), TIF6 (COG1976), EFB1 (COG2092), TEF1 (COG5256), GCD11 (COG5257)
